Fatty Acid Degradation in Methanothermobacter thermautotrophicus str. Delta H
Subsystem of KBase model GCF_000008645.1, a genome-scale metabolic model of Methanothermobacter thermautotrophicus str. Delta H. It holds 3 reactions and 1 gene.
The model file names no subsystems; reactions are grouped by the subsystem or pathway that their identifiers have in BiGG, VMH, KEGG or MetaCyc, so a group may be only a fragment of its pathway.

- 2 Acetyl-CoA <=> CoA + Acetoacetyl-CoA in the cytosol. Acetyl-CoA:acetyl-CoA C-acetyltransferase (EC 2.3.1.9), encoded by MTH_RS03725.
- 8 NADH + 9 Acetyl-CoA + 7 H2O2 + 9 H+ => 8 H2O + 8 NAD + 7 O2 + 8 CoA + Octadecenoyl-CoA in the cytosol. Fatty acid oxidation (double bond on odd num. carbon), peroxisomal, no gene assigned.
- 6 NADH + 7 Acetyl-CoA + 5 H2O2 + 7 H+ => 6 H2O + 6 NAD + 5 O2 + 6 CoA + Tetradecenoyl-CoA in the cytosol. Fatty acid oxidation (double bond on odd num. carbon), peroxisomal, no gene assigned.